Arginine biosynthesis II (acetyl cycle)

Organism: Rosa chinensis
Source: Plant Reactome R-RCH-1119622; GO: obsolete L-arginine biosynthetic process via ornithine (GO:0042450)

Inferred computationally, by protein orthology, from the curated rice pathway; names of forms and residue numbers follow that pathway's proteins.

Part of: Amino acid biosynthesis

Steps, following the curated links (steps without a link are placed after those that make their inputs):

Step 1. L-Glu converts to NAcGlu
Reaction: L-Glu + Ac-CoA -> NAcGlu + CoA-SH
Takes place in: plastid stroma
Enzyme or catalyst: Homologues of Aminoacid-N-acetyltransferase, L-glutamate N-acetyltransferase activity, acting on acetyl-CoA as donor (EC 2.3.1.1)
Where:
  L-Glu = L-glutamate(1-)
  Ac-CoA = acetyl-CoA(4-)
  NAcGlu = N-acetyl-L-glutamic acid
  CoA-SH = coenzyme A(4-)
  Homologues of Aminoacid-N-acetyltransferase = any of LOC112185459, LOC112189390
Next: step 2

Step 2. Conversion of NAcGlu to N-acetylglutamyl phosphate
Reaction: NAcGlu + ATP -> N-acetylglutamyl-phosphate + ADP
Takes place in: plastid stroma
Enzyme or catalyst: Homologues of acetylglutamate kinase, acetylglutamate kinase activity (EC 2.7.2.8)
Where:
  N-acetylglutamyl-phosphate = N-acetyl-L-gamma-glutamyl phosphate
  Homologues of acetylglutamate kinase = any of LOC112168840, LOC112171595, LOC112178406, RchiOBHm_Chr6g0246551, LOC112194198
Next: step 3

Step 3. Conversion of N-acetylglutamyl phosphate to N-acetyl-L-glutamate-5-semialdehyde
Reaction: N-acetylglutamyl-phosphate + NADPH -> N-acetyl-L-glutamate 5-semialdehyde + NADP+ + Pi
Takes place in: plastid stroma
Enzyme or catalyst: LOC112172690, N-acetyl-gamma-glutamyl-phosphate reductase (NADP+) activity (EC 1.2.1.38)
Where:
  N-acetyl-L-glutamate 5-semialdehyde = 2-acetamido-5-oxopentanoic acid
Next: step 4

Step 4. Conversion of L-Glu to N-acetyl-L-ornithine
Reaction: L-Glu + N-acetyl-L-glutamate 5-semialdehyde -> N-acetyl-L-ornithine + 2OG
Takes place in: plastid stroma
Enzyme or catalyst: Homologues of acetylornithine transaminase, aspartate-semialdehyde dehydrogenase (NADP+) activity (EC 1.2.1.11)
Where:
  N-acetyl-L-ornithine = N(2)-acetyl-L-ornithine
  2OG = 2-oxoglutarate(2-)
  Homologues of acetylornithine transaminase = any of LOC112188038, LOC112202734
Next: step 5
Leads on, in another pathway, to: Synthesis of L-Ornithine catalyzed by deacetylase (in Arginine biosynthesis)

Step 5. Synthesis of L-Ornithine catalyzed by acetyltransferase
Reaction: N-acetyl-L-ornithine + L-Glu -> L-Orn + NAcGlu
Takes place in: plastid stroma
Enzyme or catalyst: LOC112193557, L-glutamate N-acetyltransferase activity, acting on acetyl-L-ornithine as donor (EC 2.3.1.35)
Where:
  L-Orn = L-ornithinium(1+)

Step 6. Conversion of L-citrulline to L-argininosuccinate
Reaction: L-Asp + L-Cit + ATP -> N-(L-Arginino)succinate + PPi + adenosine 5'-monophosphate
Takes place in: plastid stroma
Enzyme or catalyst: Homologues of argininosuccinate synthase, argininosuccinate synthase activity (EC 6.3.4.5)
Where:
  L-Asp = L-aspartate(1-)
  L-Cit = L-citrulline zwitterion
  N-(L-Arginino)succinate = (N(omega)-L-arginino)succinate(1-)
  Homologues of argininosuccinate synthase = any of LOC112177115, LOC112177116

Participating genes (13): LOC112168840, LOC112171595, LOC112172690, LOC112177115, LOC112177116, LOC112178406, LOC112185459, LOC112188038, LOC112189390, LOC112193557, LOC112194198, LOC112202734, RchiOBHm_Chr6g0246551